Organism: Mycolicibacterium madagascariense. Proteins placed by automatic annotation (unreviewed entries).

Sub-pathway: iminoaspartate from L-aspartate (oxidase route)
Step 1 of 1: L-aspartate oxidase (EC 1.4.3.16). Genes: nadB (MMAD_26910, A0A7I7XGT0)
  L-aspartate + O2 = iminosuccinate + H2O2 [RHEA:25876]

Sub-pathway: nicotinate D-ribonucleotide from nicotinate
Step 1 of 1: nicotinate phosphoribosyltransferase (EC 6.3.4.21). Genes: MMAD_40180 (A0A7I7XKW3)
  5-phospho-alpha-D-ribose 1-diphosphate + nicotinate + ATP + H2O = nicotinate beta-D-ribonucleotide + ADP + phosphate + diphosphate [RHEA:36163]

Sub-pathway: quinolinate from iminoaspartate
Step 1 of 1: quinolinate synthase (EC 2.5.1.72). Genes: nadA (MMAD_26900, A0A7I7XH16)
  iminosuccinate + dihydroxyacetone phosphate = quinolinate + phosphate + 2 H2O + H(+) [RHEA:25888]

Sub-pathway: nicotinate D-ribonucleotide from quinolinate
Step 1 of 1: nicotinate-nucleotide diphosphorylase (carboxylating) (EC 2.4.2.19). Genes: nadC (MMAD_26920, A0A7I7XGR7)
  nicotinate beta-D-ribonucleotide + CO2 + diphosphate = quinolinate + 5-phospho-alpha-D-ribose 1-diphosphate + 2 H(+) [RHEA:12733]

Sub-pathway: deamido-NAD(+) from nicotinate D-ribonucleotide
Step 1 of 1: nicotinate-nucleotide adenylyltransferase (EC 2.7.7.18). Genes: nadD (MMAD_36930, A0A7I7XJM7)
  nicotinate beta-D-ribonucleotide + ATP + H(+) = deamido-NAD(+) + diphosphate [RHEA:22860]

Sub-pathway: NAD(+) from deamido-NAD(+) (L-Gln route)
Step 1 of 1: NAD(+) synthase (glutamine-hydrolyzing) (EC 6.3.5.1). Genes: nadE (MMAD_37050, A0A7I7XJN5)
  deamido-NAD(+) + L-glutamine + ATP + H2O = L-glutamate + AMP + diphosphate + NAD(+) + H(+) [RHEA:24384]

Pathway: NAD(+) biosynthesis (cofactor biosynthesis) in Mycolicibacterium madagascariense.
